# A6JU67
Organism: Rattus norvegicus (translated from human by orthology)
Evidence: text mining, prediction, high-throughput screens or automatic expansion of pathway diagrams; not curated as such by hand
Identifier: A6JU67

Text-mined or predicted regulation:
1. Transcription factors without a cited paper, each regulates transcription of A6JU67: A0A0G2K7Q3, A0A8I5ZW83, A0A8I5ZY95, A0A8I6AMA1, A6HRJ3, A6HTZ6, A6I0N3, A6IHA5, A6K4S7, Ascl1, Atf3, Atf4, Atf7, Bcl6, Bhlhe40, Cux1, Esrra, Fosl2, Foxm1, Grhl2, Hbp1, Ikzf1, Jun, Jund, Kdm5b, Klf5, Klf6, Maf, Max, Maz, Mbd1, Mbd3, Mnt, Mxi1, Myc, Ncoa2, Neurod1, Nfe2l2, Nfic, Nfya, Nr1h2, Nr2f1, Nr2f2, Nr2f6, Nrf1, Pgr, Pknox1, Rbpj, Rxra, Smad3, Snai2, Sox13, Sp1, Srebf2, Tbp, Tcf12, Tcf7l2, Terf1, Terf2, Tfap2a, Twist1, Usf2, Zc3h8, Zeb1, Zeb2, Zfp658, Zkscan1 [ReMap, DoRothEA confidence D]; A0A8I5ZMQ8, E2f4, Ets1, Fos, Foxa1, Gata2, Gata3 [PAZAR, DoRothEA confidence D]; A6IXY6, Cebpb [ENCODE-proximal]; A6KIC0, Tgif2 [ARACNe-GTEx, ReMap, DoRothEA confidence C]; Ebf1, Sox9 [HOCOMOCO, ReMap, DoRothEA confidence C]; Egr1 [JASPAR, PAZAR, DoRothEA confidence C]; Hnf4a, Mitf, Tfap2c, Zfp263 [PAZAR, ReMap, DoRothEA confidence B]